Thiamine metabolism - Qipengyuania algicola
KEGG pathway qid00730
Organism: Qipengyuania algicola (Prokaryotes > Bacteria > Alphaproteobacteria > Qipengyuania)
Projected from a reference pathway through KEGG orthologs, so not all of it need apply to this organism.
Only part of this genome's gene assignments is listed here.
Class: Metabolism > Metabolism of cofactors and vitamins

Reactions:
- Thiamin monophosphate => Thiamin diphosphate. ATP + Thiamin monophosphate <=> ADP + Thiamin diphosphate (R00617, EC 2.7.4.16). Catalysed by thiamine-monophosphate kinase: thiL (ACFCW2_01140).
